Nucleotide Salvage Pathway in Robiginitomaculum antarcticum DSM 21748
Subsystem of EMBL GEMs Robiginitomaculum antarcticum DSM 21748, a genome-scale metabolic model of Robiginitomaculum antarcticum DSM 21748. It holds 64 reactions and 40 genes.
The model file names no subsystems; reactions are grouped by the subsystem or pathway that their identifiers have in BiGG, VMH, KEGG or MetaCyc, so a group may be only a fragment of its pathway.

reaction | equation | compartment | EC | gene rule | PMID
Adenylate kinase | AMP + ATP <-> 2 ADP | cytosol | 2.7.4.3 | WP_017931358.1 | -
Adentylate kinase (GTP) | AMP + GTP <-> ADP + GDP | cytosol | 2.7.4.4 | WP_017931358.1 | -
Adenylate cyclase | ATP -> CAMP + Diphosphate | cytosol | 4.6.1.1 | WP_083899021.1 | -
3',5'-cyclic-nucleotide phosphodiesterase | CAMP + H2O -> AMP + H+ | cytosol | 3.1.4.53 | WP_017931243.1 or WP_017932361.1 | -
Adenosine kinase | Adenosine + ATP -> ADP + AMP + H+ | cytosol | 2.7.1.74 | WP_017930892.1 or WP_017931358.1 | -
AMP nucleosidase | AMP + H2O -> Adenine + Alpha-D-Ribose 5-phosphate | cytosol | 3.2.2.4 | WP_083898969.1 | -
Adenine deaminase | Adenine + H+ + H2O -> Hypoxanthine + Ammonium | cytosol | 3.5.4.2 | WP_017932103.1 | -
Hypoxanthine phosphoribosyltransferase (Hypoxanthine) | Hypoxanthine + 5-Phospho-alpha-D-ribose 1-diphosphate -> IMP + Diphosphate | cytosol | 2.4.2.8 | WP_017931311.1 | -
Adenine phosphoribosyltransferase | Adenine + 5-Phospho-alpha-D-ribose 1-diphosphate -> AMP + Diphosphate | cytosol | 2.4.2.8 | WP_017931858.1 | -
Purine-nucleoside phosphorylase (Deoxyadenosine) | Deoxyadenosine + Phosphate <-> 2-Deoxy-D-ribose 1-phosphate + Adenine | cytosol | 2.4.2.1 | - | -
Deoxyuridine phosphorylase | Deoxyuridine + Phosphate <-> 2-Deoxy-D-ribose 1-phosphate + Uracil | cytosol | 2.4.2.4 | - | -
ATP amine hydrolysis (spontaneous) | ATP + H+ + H2O -> ITP + Ammonium | cytosol | 3.5.4.18 | none (spontaneous) | -
Adentylate kinase (ITP) | AMP + ITP <-> ADP + IDP | cytosol | - | WP_017931358.1 | -
Nucleoside triphosphate pyrophosphorylase (itp) | H2O + ITP -> H+ + IMP + Diphosphate | cytosol | 3.6.1.8 | WP_017932314.1 | -
Cytosine deaminase | Cytosine + H+ + H2O -> Ammonium + Uracil | cytosol | 3.5.4.1 | WP_017931617.1 | -
Cytidylate kinase (CMP) | ATP + CMP <-> ADP + CDP | cytosol | 2.7.4.25 | WP_017930600.1 or WP_017931109.1 | -
Nucleoside-diphosphate kinase (ATP:CDP) | ATP + CDP <-> ADP + CTP | cytosol | 2.7.4.6 | WP_017930356.1 or WP_017931358.1 | -
Nucleoside triphosphate pyrophosphorylase (ctp) | CTP + H2O -> CMP + H+ + Diphosphate | cytosol | 3.6.1.8 | WP_017930547.1 or WP_017932403.1 | -
Ribonucleoside-diphosphate reductase (CDP) | CDP + Reduced thioredoxin -> DCDP + H2O + Oxidized thioredoxin | cytosol | 1.17.4.1 | WP_017930279.1 or WP_017932035.1 or WP_017932527.1 or (WP_033315235.1 and WP_033315275.1) | -
Cytidylate kinase (dCMP) | ATP + DCMP <-> ADP + DCDP | cytosol | 2.7.4.25 | WP_017930600.1 or WP_017931109.1 | -
Nucleoside-diphosphate kinase (ATP:dCDP) | ATP + DCDP <-> ADP + DCTP | cytosol | 2.7.4.6 | WP_017930356.1 or WP_017931358.1 | -
Nucleoside triphosphate pyrophosphorylase (dctp) | DCTP + H2O -> DCMP + H+ + Diphosphate | cytosol | 3.6.1.65 | WP_017930547.1 or WP_017932403.1 | -
Deoxycytidine deaminase | Deoxycytidine + H+ + H2O -> Deoxyuridine + Ammonium | cytosol | 3.5.4.5 | - | -
Deoxyuridine kinase (ATP:Deoxyuridine) | ATP + Deoxyuridine -> ADP + DUMP + H+ | cytosol | 2.7.1.21 | WP_017931461.1 | -
Thymidylate synthase | DUMP + 5,10-Methylenetetrahydrofolate -> 7,8-Dihydrofolate + DTMP | cytosol | 2.1.1.45 | WP_017930187.1 | -
DTMP kinase | ATP + DTMP <-> ADP + DTDP | cytosol | 2.7.4.9 | WP_017930568.1 | -
Nucleoside-diphosphate kinase (ATP:dTDP) | ATP + DTDP <-> ADP + DTTP | cytosol | 2.7.4.6 | WP_017930356.1 or WP_017931358.1 | -
Nucleoside triphosphate pyrophosphorylase (dttp) | DTTP + H2O -> DTMP + H+ + Diphosphate | cytosol | 3.6.1.19 | WP_017930547.1 | -
Uridylate kinase (dUMP) | ATP + DUMP <-> ADP + DUDP | cytosol | 2.7.4.9 | WP_017930568.1 or WP_017930600.1 | -
Nucleoside-diphosphate kinase (ATP:dUDP) | ATP + DUDP <-> ADP + DUTP | cytosol | 2.7.4.6 | WP_017930356.1 or WP_017931358.1 | -
DUTP diphosphatase | DUTP + H2O -> DUMP + H+ + Diphosphate | cytosol | 3.6.1.23 | WP_017931520.1 | -
Diguanylate cyclase | 2 GTP -> 2 Diphosphate + Cyclic diguanosine monophosphate | cytosol | - | WP_017930170.1 or WP_017931243.1 or WP_017931735.1 or WP_017932068.1 or WP_017932691.1 or WP_026147730.1 or WP_083898935.1 or WP_083898939.1 | -
GTP amine hydrolysis (spontaneous) | GTP + H+ + H2O -> Ammonium + XTP | cytosol | - | none (spontaneous) | -
Nucleoside triphosphate pyrophosphorylase (xtp) | H2O + XTP -> H+ + Diphosphate + Xanthosine 5'-phosphate | cytosol | 3.6.1.66 | WP_017932314.1 | -
Guanylate cyclase | GTP -> 3',5'-Cyclic GMP + Diphosphate | cytosol | 4.6.1.2 | WP_083899021.1 | -
3',5'-cyclic-nucleotide phosphodiesterase | 3',5'-Cyclic GMP + H2O -> GMP + H+ | cytosol | 3.1.4.35 | WP_017932361.1 | -
Guanylate kinase (GMP:ATP) | ATP + GMP <-> ADP + GDP | cytosol | 2.7.4.8 | WP_017932425.1 or WP_033314785.1 | -
Guanine phosphoribosyltransferase | Guanine + 5-Phospho-alpha-D-ribose 1-diphosphate -> GMP + Diphosphate | cytosol | 2.4.2.8 | WP_017931311.1 | -
Linear diguanylate phosphodiesterase | H2O + 5-Phosphoguanylyl(3->5)guanosine -> 2 GMP + H+ | cytosol | - | - | -
Nucleoside-diphosphate kinase (ATP:GDP) | ATP + GDP <-> ADP + GTP | cytosol | 2.7.4.6 | WP_017930356.1 or WP_017931358.1 | -
Nucleoside-diphosphate kinase (ATP:UDP) | ATP + UDP <-> ADP + UTP | cytosol | 2.7.4.6 | WP_017930356.1 or WP_017931358.1 | -
Nucleoside triphosphate pyrophosphorylase (utp) | H2O + UTP -> H+ + Diphosphate + UMP | cytosol | 3.6.1.8 | WP_017930547.1 | -
5'-nucleotidase (UMP) | H2O + UMP -> Phosphate + Uridine | cytosol | 3.1.3.5 | WP_017931987.1 | -
Uridine kinase  ATPUridine | ATP + Uridine -> ADP + H+ + UMP | cytosol | 2.7.1.48 | WP_017931458.1 | -
UMP kinase | ATP + UMP <-> ADP + UDP | cytosol | 2.7.4.4 | WP_017930600.1 or WP_017931109.1 | -
Uridine kinase (GTP:Uridine) | GTP + Uridine -> GDP + H+ + UMP | cytosol | 2.7.1.48 | WP_017931458.1 | -
Ribonucleoside-triphosphate reductase (UTP) (flavodoxin) | UTP + Flavodoxin (reduced) - obsolete -> DUTP + H2O + Flavodoxin (oxidized) - obsolete | cytosol | - | - | -
Nicotinate-nucleotide adenylyltransferase | ATP + H+ + Nicotinate D-ribonucleotide <-> Deamino-NAD+ + Diphosphate | cytosol | 2.7.7.18 | WP_017931674.1 | -
5'-nucleotidase (CMP) | CMP + H2O -> Cytidine + Phosphate | cytosol | 3.1.3.91 | WP_017931987.1 | -
ATP:cytidine 5'-phosphotransferase | ATP + Cytidine -> ADP + CMP + H+ | cytosol | 2.7.1.48 | WP_017931458.1 | -
Cytidine kinase (GTP) | Cytidine + GTP -> CMP + GDP + H+ | cytosol | 2.7.1.48 | WP_017931458.1 | -
Nucleoside triphosphate pyrophosphorylase (gtp) | GTP + H2O -> GMP + H+ + Diphosphate | cytosol | 3.6.1.8 | WP_017930547.1 or WP_017931492.1 or WP_017932403.1 | -
Nucleoside triphosphate pyrophosphorylase (atp) | ATP + H2O -> AMP + H+ + Diphosphate | cytosol | 3.6.1.8 | WP_017930547.1 | -
Ribonucleoside-diphosphate reductase (ADP) | ADP + Reduced thioredoxin -> DADP + H2O + Oxidized thioredoxin | cytosol | 1.17.4.1 | WP_017930279.1 or WP_017932035.1 or WP_017932527.1 or (WP_033315235.1 and WP_033315275.1) | -
Deoxyadenylate kinase | ATP + DAMP <-> ADP + DADP | cytosol | 2.7.4.3 | WP_017931358.1 or WP_017931847.1 | -
Nucleoside-diphosphate kinase (ATP:dADP) | ATP + DADP <-> ADP + DATP | cytosol | 2.7.4.6 | WP_017930356.1 or WP_017931358.1 | -
Nucleoside triphosphate pyrophosphorylase (datp) | DATP + H2O -> DAMP + H+ + Diphosphate | cytosol | 3.6.1.19 | WP_017930547.1 | -
Ribonucleoside-diphosphate reductase (GDP) | GDP + Reduced thioredoxin -> DGDP + H2O + Oxidized thioredoxin | cytosol | 1.17.4.1 | WP_017930279.1 or WP_017932035.1 or WP_017932527.1 or (WP_033315235.1 and WP_033315275.1) | -
Deoxyguanylate kinase (dGMP:ATP) | ATP + DGMP <-> ADP + DGDP | cytosol | 2.7.4.8 | WP_017932425.1 or WP_033314785.1 | -
Nucleoside-diphosphate kinase (ATP:dGDP) | ATP + DGDP <-> ADP + DGTP | cytosol | 2.7.4.6 | WP_017930356.1 or WP_017931358.1 | -
Nucleoside triphosphate pyrophosphorylase (dgtp) | DGTP + H2O -> DGMP + H+ + Diphosphate | cytosol | 3.6.1.19 | WP_017930547.1 or WP_017931492.1 or WP_017932403.1 | -
Nucleoside triphosphate tripolyhydrolase | DGTP + H2O -> Deoxyguanosine + Inorganic triphosphate | cytosol | 3.1.5.1 | WP_017930303.1 | -
Ribonucleoside-diphosphate reductase (UDP) | Reduced thioredoxin + UDP -> DUDP + H2O + Oxidized thioredoxin | cytosol | 1.17.4.1 | WP_017930279.1 or WP_017932035.1 or WP_017932527.1 or (WP_033315235.1 and WP_033315275.1) | -
Thymidine kinase (ATP:thymidine) | ATP + Thymidine -> ADP + DTMP + H+ | cytosol | 2.7.1.21 | WP_017931461.1 | -